Alanine, aspartate and glutamate metabolism - Rhodospirillum centenum
KEGG pathway rce00250
Organism: Rhodospirillum centenum (Prokaryotes > Bacteria > Alphaproteobacteria > Rhodospirillum)
Genes are placed on KEGG's reference pathway by orthology. The organism may not use every step.
Class: Metabolism > Amino acid metabolism

GABA (gamma-Aminobutyrate) shunt (module M00027, partly present)
1. L-Glutamate => 4-Aminobutanoate. Reaction R00261. No gene is listed for this step.
2. 4-Aminobutanoate <=> Succinate semialdehyde. 4-Aminobutanoate + Pyruvate <=> Succinate semialdehyde + L-Alanine (R10178, EC 2.6.1.96). Catalysed by 4-aminobutyrate---pyruvate transaminase: RC1_0997.
3. Succinate semialdehyde => Succinate. Succinate semialdehyde + NAD+ + H2O <=> Succinate + NADH + H+ (R00713, EC 1.2.1.16). Catalysed by succinate-semialdehyde dehydrogenase / glutarate-semialdehyde dehydrogenase: gabD (RC1_1593). Alternatively: Succinate semialdehyde + NADP+ + H2O <=> Succinate + NADPH + H+ (R00714, EC 1.2.1.16, 1.2.1.79). Catalysed by succinate-semialdehyde dehydrogenase / glutarate-semialdehyde dehydrogenase: gabD.

Further reactions
  L-Glutamate <=> Ammonia + 2-Oxoglutarate. L-Glutamate + NAD+ + H2O <=> 2-Oxoglutarate + Ammonia + NADH + H+ (R00243, EC 1.4.1.2). Catalysed by glutamate dehydrogenase: gdhA (RC1_2702).
  L-Glutamate <=> Ammonia + 2-Oxoglutarate. L-Glutamate + NADP+ + H2O <=> 2-Oxoglutarate + Ammonia + NADPH + H+ (R00248, EC 1.4.1.13). Catalysed by glutamate synthase (NADPH) large chain: gltB (RC1_3193); glutamate synthase (NADPH) small chain: gltD (RC1_3195).
  L-Glutamine + 2-Oxoglutarate => L-Glutamate. 2 L-Glutamate + NADP+ <=> L-Glutamine + 2-Oxoglutarate + NADPH + H+ (R00114, EC 1.4.1.13). Catalysed by glutamate synthase (NADPH) large chain: gltB; glutamate synthase (NADPH) small chain: gltD.
  L-Glutamate => L-Glutamine. ATP + L-Glutamate + Ammonia <=> ADP + Orthophosphate + L-Glutamine (R00253, EC 6.3.1.2). Catalysed by glutamine synthetase: glnA (RC1_1258), RC1_1465, puuA (RC1_1466).
  L-Glutamine => Ammonia + L-Glutamate. L-Glutamine + H2O <=> L-Glutamate + Ammonia (R00256, EC 3.5.1.2, 6.3.5.5). Catalysed by carbamoyl-phosphate synthase large subunit: carB (RC1_2014); carbamoyl-phosphate synthase small subunit: carA (RC1_2010); phosphoribosylformylglycinamidine synthase subunit PurQ / glutaminase: purQ (RC1_0989).
  L-Glutamine => Carbamoyl phosphate. 2 ATP + L-Glutamine + HCO3- + H2O <=> 2 ADP + Orthophosphate + L-Glutamate + Carbamoyl phosphate (R00575, EC 6.3.5.5). Catalysed by carbamoyl-phosphate synthase large subunit: carB; carbamoyl-phosphate synthase small subunit: carA.
  L-Glutamine => D-Glucosamine 6-phosphate. L-Glutamine + D-Fructose 6-phosphate <=> L-Glutamate + D-Glucosamine 6-phosphate (R00768, EC 2.6.1.16). Catalysed by glutamine---fructose-6-phosphate transaminase (isomerizing): glmS (RC1_3347).
  L-Glutamine => 5-Phosphoribosylamine. 5-Phosphoribosylamine + Diphosphate + L-Glutamate <=> L-Glutamine + 5-Phospho-alpha-D-ribose 1-diphosphate + H2O (R01072, EC 2.4.2.14). Catalysed by amidophosphoribosyltransferase: purF (RC1_1585).
  (S)-1-Pyrroline-5-carboxylate <=> L-Glutamate. (S)-1-Pyrroline-5-carboxylate + NAD+ + 2 H2O <=> L-Glutamate + NADH + H+ (R00707, EC 1.2.1.88). Catalysed by RHH-type transcriptional regulator, proline utilization regulon repressor / proline dehydrogenase / delta 1-pyrroline-5-carboxylate dehydrogenase: putA (RC1_1781).
  (S)-1-Pyrroline-5-carboxylate <=> L-Glutamate. (S)-1-Pyrroline-5-carboxylate + NADP+ + 2 H2O <=> L-Glutamate + NADPH + H+ (R00708, EC 1.2.1.88). Catalysed by RHH-type transcriptional regulator, proline utilization regulon repressor / proline dehydrogenase / delta 1-pyrroline-5-carboxylate dehydrogenase: putA.
  Pyruvate => L-Alanine. L-Alanine + NAD+ + H2O <=> Pyruvate + Ammonia + NADH + H+ (R00396, EC 1.4.1.1). Catalysed by alanine dehydrogenase: ald (RC1_0762).
  L-Aspartate <=> Oxaloacetate. L-Aspartate + 2-Oxoglutarate <=> Oxaloacetate + L-Glutamate (R00355, EC 2.6.1.1). Catalysed by aspartate aminotransferase: aatA (RC1_1880).
  L-Aspartate => Oxaloacetate. L-Aspartate + H2O + Oxygen <=> Oxaloacetate + Ammonia + Hydrogen peroxide (R00357, EC 1.4.3.16). Catalysed by L-aspartate oxidase: nadB (RC1_2990).
  L-Asparagine => L-Aspartate. L-Asparagine + H2O <=> L-Aspartate + Ammonia (R00485, EC 3.5.1.1). Catalysed by L-asparaginase / beta-aspartyl-peptidase: aspG (RC1_1422).
  L-Aspartate <=> D-Aspartate (R00491, EC 5.1.1.13). Catalysed by aspartate racemase: RC1_0431.
  L-Aspartate <=> L-Asparagine. ATP + L-Aspartate + L-Glutamine + H2O <=> AMP + Diphosphate + L-Asparagine + L-Glutamate (R00578, EC 6.3.5.4). Catalysed by asparagine synthase (glutamine-hydrolysing): asnB (RC1_4027), asnB (RC1_3781), asnB (RC1_3544).
  L-Aspartate => N6-(1,2-Dicarboxyethyl)-AMP. GTP + IMP + L-Aspartate <=> GDP + Orthophosphate + N6-(1,2-Dicarboxyethyl)-AMP (R01135, EC 6.3.4.4). Catalysed by adenylosuccinate synthase: purA (RC1_1720).
  N6-(1,2-Dicarboxyethyl)-AMP => Fumarate. N6-(1,2-Dicarboxyethyl)-AMP <=> Fumarate + AMP (R01083, EC 4.3.2.2). Catalysed by adenylosuccinate lyase: purB (RC1_3387).
  L-Aspartate => N-Carbamoyl-L-aspartate. Carbamoyl phosphate + L-Aspartate <=> Orthophosphate + N-Carbamoyl-L-aspartate (R01397, EC 2.1.3.2). Catalysed by aspartate carbamoyltransferase catalytic subunit: pyrB (RC1_1524).
  L-Aspartate => N-(L-Arginino)succinate. ATP + L-Citrulline + L-Aspartate <=> AMP + Diphosphate + N-(L-Arginino)succinate (R01954, EC 6.3.4.5). Catalysed by argininosuccinate synthase: argG (RC1_2886).
  N-(L-Arginino)succinate => Fumarate. N-(L-Arginino)succinate <=> Fumarate + L-Arginine (R01086, EC 4.3.2.1). Catalysed by argininosuccinate lyase: argH (RC1_4103).
